# Arginine biosynthesis - Phyllostomus hastatus (greater spear-nosed bat)
KEGG pathway phas00220
Organism: Phyllostomus hastatus (greater spear-nosed bat) (Eukaryotes > Animals > Mammals > Chiroptera)
The steps and any description are KEGG's general ones. This genome's genes are matched to them by orthology.
Class: Metabolism > Amino acid metabolism

[Urea cycle (module M00029, complete in this genome)]
1) Ammonia => Carbamoyl phosphate. 2 ATP + Ammonia + CO2 + H2O <=> 2 ADP + Orthophosphate + Carbamoyl phosphate (R00149, EC 6.3.4.16). Catalysed by carbamoyl-phosphate synthase (ammonia): CPS1 (123828195).
2) Carbamoyl phosphate + L-Ornithine => L-Citrulline. Carbamoyl phosphate + L-Ornithine <=> Orthophosphate + L-Citrulline (R01398, EC 2.1.3.3). Catalysed by ornithine carbamoyltransferase: OTC (123832749).
3) L-Citrulline + L-Aspartate => N-(L-Arginino)succinate. ATP + L-Citrulline + L-Aspartate <=> AMP + Diphosphate + N-(L-Arginino)succinate (R01954, EC 6.3.4.5). Catalysed by argininosuccinate synthase: ASS1 (123823525).
4) N-(L-Arginino)succinate => L-Arginine + Fumarate. N-(L-Arginino)succinate <=> Fumarate + L-Arginine (R01086, EC 4.3.2.1). Catalysed by argininosuccinate lyase: ASL (123806436).
5) L-Arginine => L-Ornithine + Urea. L-Arginine + H2O <=> L-Ornithine + Urea (R00551, EC 3.5.3.1). Catalysed by arginase: ARG2 (123808208), ARG1 (123822039).

[Ornithine-ammonia cycle (module M00978, partly present)]
1) Ammonia => L-Glutamine. ATP + L-Glutamate + Ammonia <=> ADP + Orthophosphate + L-Glutamine (R00253, EC 6.3.1.2). Catalysed by glutamine synthetase: GLUL (123818566).
2) L-Glutamine => Carbamoyl phosphate. 2 ATP + L-Glutamine + HCO3- + H2O <=> 2 ADP + Orthophosphate + L-Glutamate + Carbamoyl phosphate (R00575, EC 6.3.5.5). Catalysed by carbamoyl-phosphate synthase / aspartate carbamoyltransferase / dihydroorotase: CAD (123822469).
3) Carbamoyl phosphate => L-Citrulline. Reaction R01398 (OTC), as in step 2 of module M00029.
4) L-Citrulline => N-(L-Arginino)succinate. Reaction R01954 (ASS1), as in step 3 of module M00029.
5) N-(L-Arginino)succinate => L-Arginine. Reaction R01086 (ASL), as in step 4 of module M00029.
6) L-Arginine => CO2 + Ammonia. Reaction R13308. No gene is listed for this step.

[Further reactions]
* L-Glutamate => N-Acetyl-L-glutamate. Acetyl-CoA + L-Glutamate <=> CoA + N-Acetyl-L-glutamate (R00259, EC 2.3.1.1). Catalysed by N-acetylglutamate synthase: NAGS (123817559).
* N-Acetylornithine => L-Ornithine. N-Acetylornithine + H2O <=> Acetate + L-Ornithine (R00669, EC 3.5.1.14). Catalysed by aminoacylase: ACY1 (123830600).
* L-Glutamate <=> Ammonia. L-Glutamate + NAD+ + H2O <=> 2-Oxoglutarate + Ammonia + NADH + H+ (R00243, EC 1.4.1.3). Catalysed by glutamate dehydrogenase (NAD(P)+): GLUD1 (123821176).
* L-Glutamate <=> Ammonia. L-Glutamate + NADP+ + H2O <=> 2-Oxoglutarate + Ammonia + NADPH + H+ (R00248, EC 1.4.1.3). Catalysed by glutamate dehydrogenase (NAD(P)+): GLUD1.
* L-Arginine <=> L-Citrulline. 2 L-Arginine + 4 Oxygen + 3 NADPH + 3 H+ <=> 2 Nitric oxide + 2 L-Citrulline + 3 NADP+ + 4 H2O (R00557, EC 1.14.13.39). Catalysed by nitric-oxide synthase, brain: NOS1 (123820989); nitric-oxide synthase, inducible: NOS2 (123817124); nitric-oxide synthase, endothelial: NOS3 (123817951).
* L-Glutamine => Ammonia. L-Glutamine + H2O <=> L-Glutamate + Ammonia (R00256, EC 3.5.1.2, 6.3.5.5). Catalysed by glutaminase: GLS (123807050), GLS2 (123812373); carbamoyl-phosphate synthase / aspartate carbamoyltransferase / dihydroorotase: CAD.
* 2-Oxoglutarate => L-Glutamate. L-Alanine + 2-Oxoglutarate <=> Pyruvate + L-Glutamate (R00258, EC 2.6.1.2). Catalysed by alanine transaminase: GPT2 (123806043), GPT (123832962).
* 2-Oxoglutarate => L-Glutamate. L-Aspartate + 2-Oxoglutarate <=> Oxaloacetate + L-Glutamate (R00355, EC 2.6.1.1). Catalysed by aspartate aminotransferase, cytoplasmic: GOT1L1 (123807761), GOT1 (123828977); aspartate aminotransferase, mitochondrial: GOT2 (123805961).

[Compounds on the reference map, across all species]
CO2; Ammonia; L-Glutamate; 2-Oxoglutarate; L-Aspartate; L-Arginine; L-Glutamine; L-Ornithine; Urea; Fumarate; Carbamoyl phosphate; HCO3-; L-Citrulline; N-Acetylornithine; N-Acetyl-L-glutamate; Urea-1-carboxylate; N-Acetyl-L-glutamate 5-semialdehyde; N-(L-Arginino)succinate; N-Acetyl-L-glutamate 5-phosphate; N-Acetyl-L-citrulline; LysW-L-glutamate; LysW-L-glutamyl 5-phosphate; LysW-L-glutamate 5-semialdehyde; LysW-L-ornithine

[Modules complete in this genome]
* Urea cycle (M00029)
* Arginine biosynthesis, ornithine => arginine (M00844)

[Related pathways]
* Citrate cycle (TCA cycle); Pyrimidine metabolism; Alanine, aspartate and glutamate metabolism; Arginine and proline metabolism; D-Amino acid metabolism; Nitrogen metabolism
